Organism: Cepphus grylle. Proteins placed by automatic annotation (unreviewed entries).

Sub-pathway: S-adenosyl-L-methionine from L-methionine
Step 1 of 1: methionine adenosyltransferase (EC 2.5.1.6). Genes: Mat1a_0 (CEPGRY_R14374, A0A7L3RCD5), Mat2a (CEPGRY_R10349, A0A7L3S8N8), Mat1a_1 (CEPGRY_R08921, A0A7L3S918)
  L-methionine + ATP + H2O = S-adenosyl-L-methionine + phosphate + diphosphate [RHEA:21080]

Not placed at a step:
Other members. Genes: Mat2b (CEPGRY_R07820, A0A7L3R6M1)

Pathway: S-adenosyl-L-methionine biosynthesis (amino-acid biosynthesis) in Cepphus grylle.
